Pyridoxal 5'-phosphate biosynthesis in Ureibacillus sinduriensis BLB-1 = JCM 15800

Class: Cofactor biosynthesis. Proteins placed by automatic annotation (unreviewed entries).

Member: pyridoxal 5'-phosphate synthase (glutamine hydrolyzing) (EC 4.3.3.6). Genes: pdxS (CD33_01740, A0A0A3I5Z0)
  aldehydo-D-ribose 5-phosphate + D-glyceraldehyde 3-phosphate + L-glutamine = pyridoxal 5'-phosphate + L-glutamate + phosphate + 3 H2O + H(+) [RHEA:31507]
Member: pyridoxal 5'-phosphate synthase (glutamine hydrolyzing) (EC 4.3.3.6); glutaminase (EC 3.5.1.2). Genes: pdxT (CD33_01735, A0A0A3ITG3)
  aldehydo-D-ribose 5-phosphate + D-glyceraldehyde 3-phosphate + L-glutamine = pyridoxal 5'-phosphate + L-glutamate + phosphate + 3 H2O + H(+) [RHEA:31507]
  L-glutamine + H2O = L-glutamate + NH4(+) [RHEA:15889]
